GMP biosynthesis via salvage pathway in Paracoccus laeviglucosivorans

Class: Purine metabolism. Proteins placed by automatic annotation (unreviewed entries).

Sub-pathway: GMP from guanine
Step 1 of 1: hypoxanthine phosphoribosyltransferase (EC 2.4.2.8); xanthine phosphoribosyltransferase (EC 2.4.2.22). Genes: gpt (SAMN06265221_101153, A0A521AI98)
  GMP + diphosphate = guanine + 5-phospho-alpha-D-ribose 1-diphosphate [RHEA:25424]
  IMP + diphosphate = hypoxanthine + 5-phospho-alpha-D-ribose 1-diphosphate [RHEA:17973]
  XMP + diphosphate = xanthine + 5-phospho-alpha-D-ribose 1-diphosphate [RHEA:10800]
